Lipid metabolism > fatty acid biosynthesis > plastidial fatty acid synthase (ptFAS) system > hydroxyacyl-ACP dehydratase (ptHD)
Sorghum bicolor, MapMan bin assignment (PLAZA 5.0)

Identifier: 5.1.4.3
Parent bin: Lipid metabolism > fatty acid biosynthesis > plastidial fatty acid synthase (ptFAS) system

Genes assigned to this bin (2):
- LOC8077160 (3-hydroxyacyl-[acyl-carrier-protein] dehydratase FabZ)
- LOC8072168 (3-hydroxyacyl-[acyl-carrier-protein] dehydratase FabZ)
